L-serine biosynthesis in Pseudoclavibacter endophyticus

Class: Amino-acid biosynthesis. Proteins placed by automatic annotation (unreviewed entries).

Sub-pathway: L-serine from 3-phospho-D-glycerate
Step 2 of 3: phosphoserine transaminase (EC 2.6.1.52). Genes: F8O04_03960 (A0A6H9WES8)
  O-phospho-L-serine + 2-oxoglutarate = 3-phosphooxypyruvate + L-glutamate [RHEA:14329]
  4-(phosphooxy)-L-threonine + 2-oxoglutarate = (R)-3-hydroxy-2-oxo-4-phosphooxybutanoate + L-glutamate [RHEA:16573]
Step 3 of 3: phosphoserine phosphatase (EC 3.1.3.3). Genes: serB (F8O04_08170, A0A6H9WGX4)
  O-phospho-L-serine + H2O = L-serine + phosphate [RHEA:21208]
  O-phospho-D-serine + H2O = D-serine + phosphate [RHEA:24873]
